Phytoene biosynthesis in Calocera viscosa TUFC12733

Class: Carotenoid biosynthesis. Proteins placed by automatic annotation (unreviewed entries).

Sub-pathway: all-trans-phytoene from geranylgeranyl diphosphate
Step 1 of 1: 15-cis-phytoene synthase (EC 2.5.1.32); lycopene beta-cyclase (EC 5.5.1.19). Genes: CALVIDRAFT_561996 (A0A167P930)
  2 (2E,6E,10E)-geranylgeranyl diphosphate = 15-cis-phytoene + 2 diphosphate [RHEA:34475]
  all-trans-lycopene = gamma-carotene [RHEA:32219]
  gamma-carotene = all-trans-beta-carotene [RHEA:32239]
